One subsystem of EMBL GEMs Celeribacter marinus IMCC 12053, a genome-scale metabolic model of Celeribacter marinus IMCC 12053: 11 reactions and 8 genes.
The model file names no subsystems; reactions are grouped by the subsystem or pathway that their identifiers have in BiGG, VMH, KEGG or MetaCyc, so a group may be only a fragment of its pathway.

1. Murein D,D-carboxypeptidase (murein5p3p) (periplasm), EC 3.4.16.4
   H2O + Two linked disacharide pentapeptide and tripeptide murein units (uncrosslinked, middle of chain) -> D-Alanine + Two linked disacharide tetrapeptide and tripeptide murein units (uncrosslinked, middle of chain)  (periplasm)
   Genes: WP_062220039.1 or WP_062220975.1 or WP_082389084.1

2. Murein polymerizing transglycosylase
   2 Undecaprenyl-diphospho-N-acetylmuramoyl-(N-acetylglucosamine)-L-ala-D-glu-meso-2,6-diaminopimeloyl-D-ala-D-ala [cytosol] -> 2 H+ [cytosol] + 2 Undecaprenyl diphosphate [cytosol] + Two linked disacharide pentapeptide murein units (uncrosslinked, middle of chain) [periplasm]
   Genes: WP_062214901.1 or WP_062215980.1 or WP_062217589.1

3. Murein crosslinking transpeptidase 1A:(A2pm->D-ala) (periplasm)
   Two linked disacharide pentapeptide murein units (uncrosslinked, middle of chain) -> D-Alanine + Two disacharide linked murein units, pentapeptide crosslinked tetrapeptide (A2pm->D-ala) (middle of chain)  (periplasm)
   Genes: WP_062220084.1

4. Murein D,D-carboxypeptidase (murein5px4p) (periplasm), EC 3.4.16.4
   H2O + Two disacharide linked murein units, pentapeptide crosslinked tetrapeptide (A2pm->D-ala) (middle of chain) -> D-Alanine + Two disacharide linked murein units, tetrapeptide corsslinked tetrapeptide (A2pm->D-ala) (middle of chain)  (periplasm)
   Genes: WP_062220039.1 or WP_062220975.1 or WP_082389084.1

5. Murein crosslinking transpeptidase 1B:(A2pm->A2pm) (periplasm)
   Two linked disacharide pentapeptide murein units (uncrosslinked, middle of chain) -> D-Alanyl-D-alanine + Two disacharide linked murein units, pentapeptide corsslinked tripeptide (A2pm->A2pm) (middle of chain)  (periplasm)
   Genes: WP_062220084.1

6. Murein L,D-carboxypeptidase (murein5px3p) (periplasm), EC 3.4.17.13
   H2O + Two disacharide linked murein units, pentapeptide corsslinked tripeptide (A2pm->A2pm) (middle of chain) -> D-Alanyl-D-alanine + Two disacharide linked murein units, tripeptide crosslinked tripeptide (A2pm->A2pm) (middle of chain)  (periplasm)

7. Murein D,D-carboxypeptidase (murein5p5p) (periplasm), EC 3.4.16.4
   H2O + Two linked disacharide pentapeptide murein units (uncrosslinked, middle of chain) -> D-Alanine + Two linked disacharide pentapeptide and tetrapeptide murein units (uncrosslinked, middle of chain)  (periplasm)
   Genes: WP_062220039.1 or WP_062220975.1 or WP_082389084.1

8. Murein D,D-carboxypeptidase (murein5p4p) (periplasm), EC 3.4.16.4
   H2O + Two linked disacharide pentapeptide and tetrapeptide murein units (uncrosslinked, middle of chain) -> D-Alanine + Two linked disacharide tetrapeptide murein units (uncrosslinked, middle of chain)  (periplasm)
   Genes: WP_062220039.1 or WP_062220975.1 or WP_082389084.1

9. Murein polymerizing transglycosylase 2 (three linked units)
   Undecaprenyl-diphospho-N-acetylmuramoyl-(N-acetylglucosamine)-L-ala-D-glu-meso-2,6-diaminopimeloyl-D-ala-D-ala [cytosol] + Two linked disacharide pentapeptide murein units (uncrosslinked, middle of chain) [periplasm] -> H+ [cytosol] + Undecaprenyl diphosphate [cytosol] + Three linked disacharide pentapeptide murein units (uncrosslinked, middle of chain) [periplasm]
   Genes: WP_062218314.1

10. Murein crosslinking transpeptidase 1A:(A2pm->D-ala) (periplasm)
   Three linked disacharide pentapeptide murein units (uncrosslinked, middle of chain) -> 2 D-Alanine + Three disacharide linked murein units (pentapeptide crosslinked tetrapeptide (A2pm->D-ala) tetrapeptide corsslinked tetrapeptide (A2pm->D-ala)) (middle of chain)  (periplasm)
   Genes: WP_062220084.1

11. Murein D,D-carboxypeptidase (murein5px4px4p) (periplasm), EC 3.4.16.4
   H2O + Three disacharide linked murein units (pentapeptide crosslinked tetrapeptide (A2pm->D-ala) tetrapeptide corsslinked tetrapeptide (A2pm->D-ala)) (middle of chain) -> D-Alanine + Three disacharide linked murein units (tetrapeptide crosslinked tetrapeptide (A2pm->D-ala) & tetrapeptide corsslinked tetrapeptide (A2pm->D-ala)) (middle of chain)  (periplasm)
   Genes: WP_062220039.1 or WP_062220975.1 or WP_082389084.1

Genes: WP_062220084.1, WP_062220039.1, WP_062220975.1, WP_082389084.1, WP_062214901.1, WP_062215980.1, WP_062217589.1, WP_062218314.1

Subsystem: Murein Biosynthesis